EMBL GEMs Desulfofustis glycolicus DSM 9705: Transport, Outer Membrane Porin
Organism: Desulfofustis glycolicus DSM 9705
57 reactions and 3 genes.
The model file names no subsystems; reactions are grouped by the subsystem or pathway that their identifiers have in BiGG, VMH, KEGG or MetaCyc, so a group may be only a fragment of its pathway.

- Acetate [extracellular space] <=> Acetate [periplasm]. Acetate transport via diffusion (extracellular to periplasm), encoded by WP_073379236.1 or WP_084540414.1.
- N-Acetyl-D-glucosamine(anhydrous)N-Acetylmuramic acid [extracellular space] <=> N-Acetyl-D-glucosamine(anhydrous)N-Acetylmuramic acid [periplasm]. GlcNAc-anhMurNAc transport via diffusion (extracellular to periplasm), no gene assigned.
- L-Asparagine [extracellular space] <=> L-Asparagine [periplasm]. L-asparagine transport via diffusion (extracellular to periplasm), no gene assigned.
- Butyrate (n-C4:0) [extracellular space] <=> Butyrate (n-C4:0) [periplasm]. Butyrate transport via diffusion (extracellular to periplasm), encoded by WP_073379236.1 or WP_084540414.1.
- Calcium [extracellular space] <=> Calcium [periplasm]. Calcium (Ca+2) transport via diffusion (extracellular to periplasm) (EC 3.6.3.8), encoded by WP_073379236.1 or WP_084540414.1.
- Cadmium [extracellular space] <=> Cadmium [periplasm]. Cadmium (Cd+2) transport via diffusion (extracellular to periplasm), encoded by WP_073379236.1 or WP_084540414.1.
- Chloride [extracellular space] <=> Chloride [periplasm]. Chloride (Cl-1) transport via diffusion (extracellular to periplasm), encoded by WP_073379236.1 or WP_084540414.1.
- CO2 [extracellular space] <=> CO2 [periplasm]. CO2 transport via diffusion (extracellular to periplasm), encoded by WP_073379236.1 or WP_084540414.1.
- Co2+ [extracellular space] <=> Co2+ [periplasm]. Cobalt (Co+2) transport via diffusion (extracellular to periplasm), encoded by WP_073379236.1 or WP_084540414.1.
- Cu2+ [extracellular space] <=> Cu2+ [periplasm]. Copper (Cu+2) transport via diffusion (extracellular to periplasm), encoded by WP_073379236.1 or WP_084540414.1.
- Cu+ [extracellular space] <=> Cu+ [periplasm]. Copper (Cu+1) transport via diffusion (extracellular to periplasm), encoded by WP_073379236.1 or WP_084540414.1.
- D-Alanine [extracellular space] <=> D-Alanine [periplasm]. D-Alanine transport via diffusion (extracellular to periplasm), no gene assigned.
- Decanoate (n-C10:0) [extracellular space] <=> Decanoate (n-C10:0) [periplasm]. Decanoate transport via diffusion (extracellular to periplasm), no gene assigned.
- Ethanol [extracellular space] <=> Ethanol [periplasm]. Ethanol transport via diffusion (extracellular to periplasm), encoded by WP_073379236.1 or WP_084540414.1.
- Fe2+ [extracellular space] <=> Fe2+ [periplasm]. Iron (II) transport via diffusion (extracellular to periplasm), encoded by WP_073379236.1 or WP_084540414.1.
- Fe3+ [extracellular space] <=> Fe3+ [periplasm]. Iron (III) transport via diffusion (extracellular to periplasm), encoded by WP_073379236.1 or WP_084540414.1.
- Formamide [extracellular space] <=> Formamide [periplasm]. Formamide transport via diffusion extracellular to periplasm, no gene assigned.
- Formate [extracellular space] <=> Formate [periplasm]. Formate transport via diffusion (extracellular to periplasm), encoded by WP_073379236.1 or WP_084540414.1.
- Sn-Glycero-3-phosphocholine [extracellular space] <=> Sn-Glycero-3-phosphocholine [periplasm]. Glycero-3-phosphocholine transport via diffusion (extracellular to periplasm), no gene assigned.
- Sn-Glycero-3-phosphoethanolamine [extracellular space] <=> Sn-Glycero-3-phosphoethanolamine [periplasm]. Glycero-3-phosphoethanolamine transport via diffusion (extracellular to periplasm), no gene assigned.
- L-Galactonate [extracellular space] <=> L-Galactonate [periplasm]. L-galactonate transport via diffusion (extracellular to periplasm), no gene assigned.
- D-Glucose [extracellular space] <=> D-Glucose [periplasm]. Glucose transport via diffusion (extracellular to periplasm), no gene assigned.
- D-Glucuronate [extracellular space] <=> D-Glucuronate [periplasm]. D-glucuronat transport via diffusion (extracellular to periplasm), encoded by WP_073379236.1 or WP_084540414.1.
- L-Glutamine [extracellular space] <=> L-Glutamine [periplasm]. L-glutamine transport via diffusion (extracellular to periplasm), no gene assigned.
- Glycerol [extracellular space] <=> Glycerol [periplasm]. Glycerol transport via diffusion (extracellular to periplasm), encoded by WP_073379236.1 or WP_084540414.1.
- Glycine [extracellular space] <=> Glycine [periplasm]. Glycine transport via diffusion (extracellular to periplasm), no gene assigned.
- H2O [extracellular space] <=> H2O [periplasm]. H2O transport via diffusion (extracellular to periplasm), encoded by WP_073374977.1 or WP_073379236.1 or WP_084540414.1 (can also be spontaneous).
- H2 [extracellular space] <=> H2 [periplasm]. Hydrogen transport via diffusion (extracellular to periplasm), encoded by WP_073379236.1 or WP_084540414.1.
- H+ [extracellular space] <=> H+ [periplasm]. Proton transport via diffusion (extracellular to periplasm), encoded by WP_073379236.1 or WP_084540414.1.
- Hexanoate (n-C6:0) [extracellular space] <=> Hexanoate (n-C6:0) [periplasm]. Hexanoate transport via diffusion (extracellular to periplasm), no gene assigned.
- Hypoxanthine [extracellular space] <=> Hypoxanthine [periplasm]. Hypoxanthine transport via diffusion (extracellular to periplasm), encoded by WP_073379236.1 or WP_084540414.1.
- L-Isoleucine [extracellular space] <=> L-Isoleucine [periplasm]. L-isoleucine transport via diffusion (extracellular to periplasm), encoded by WP_073379236.1 or WP_084540414.1.
- Potassium [extracellular space] <=> Potassium [periplasm]. Potassium transport via diffusion (extracellular to periplasm), encoded by WP_073379236.1 or WP_084540414.1.
- L-Leucine [extracellular space] <=> L-Leucine [periplasm]. L-leucine transport via diffusion (extracellular to periplasm), encoded by WP_073379236.1 or WP_084540414.1.
- L-Lysine [extracellular space] <=> L-Lysine [periplasm]. L-lysine transport via diffusion (extracellular to periplasm), encoded by WP_073379236.1 or WP_084540414.1.
- Methanol [extracellular space] <=> Methanol [periplasm]. Methanol transport via diffusion (extracellular to periplasm), encoded by WP_073379236.1 or WP_084540414.1.
- L-Methionine [extracellular space] <=> L-Methionine [periplasm]. L-methionine transport via diffusion (extracellular to periplasm), no gene assigned.
- Magnesium [extracellular space] <=> Magnesium [periplasm]. Magnesium (Mg+2) transport via diffusion (extracellular to periplasm), encoded by WP_073379236.1 or WP_084540414.1.
- Mn2+ [extracellular space] <=> Mn2+ [periplasm]. Manganese (Mn+2) transport via diffusion (extracellular to periplasm), encoded by WP_073379236.1 or WP_084540414.1.
- Molybdate [extracellular space] <=> Molybdate [periplasm]. Molybdate transport via diffusion (extracellular to periplasm), encoded by WP_073379236.1 or WP_084540414.1.
- Sodium [extracellular space] <=> Sodium [periplasm]. Sodium transport via diffusion (extracellular to periplasm), encoded by WP_073379236.1 or WP_084540414.1.
- Ammonium [extracellular space] <=> Ammonium [periplasm]. Ammonia transport via diffusion (extracellular to periplasm), encoded by WP_073379236.1 or WP_084540414.1 (can also be spontaneous).
- Nickel [extracellular space] <=> Nickel [periplasm]. Nickel transport via diffusion (extracellular to periplasm), encoded by WP_073379236.1 or WP_084540414.1.
- Nitrite [extracellular space] <=> Nitrite [periplasm]. Nitrite transport via diffusion (extracellular to periplasm), encoded by WP_073379236.1 or WP_084540414.1.
- Nitrate [extracellular space] <=> Nitrate [periplasm]. Nitrate transport via diffusion (extracellular to periplasm), encoded by WP_073379236.1 or WP_084540414.1.
- Octanoate (n-C8:0) [extracellular space] <=> Octanoate (n-C8:0) [periplasm]. Octanoate transport via diffusion (extracellular to periplasm), no gene assigned.
- Phosphate [extracellular space] <=> Phosphate [periplasm]. Phosphate transport via diffusion (extracellular to periplasm), encoded by WP_073379236.1 or WP_084540414.1.
- Propionate (n-C3:0) [extracellular space] <=> Propionate (n-C3:0) [periplasm]. Propionate transport via diffusion, encoded by WP_073379236.1 or WP_084540414.1.
- L-Prolinylglycine [extracellular space] <=> L-Prolinylglycine [periplasm]. L-Prolinylglycine transport via diffusion (extracellular to periplasm), no gene assigned.
- Putrescine [extracellular space] <=> Putrescine [periplasm]. Putrescine transport via diffusion (extracellular to periplasm), no gene assigned.
- Pyruvate [extracellular space] <=> Pyruvate [periplasm]. Pyruvate transport via diffusion (extracellular to periplasm), encoded by WP_073379236.1 or WP_084540414.1.
- D-Ribose [extracellular space] <=> D-Ribose [periplasm]. Ribose transport via diffusion (extracellular to periplasm), no gene assigned.
- Sulfate [extracellular space] <=> Sulfate [periplasm]. Sulfate transport via diffusion (extracellular to periplasm), encoded by WP_073379236.1 or WP_084540414.1.
- Thiosulfate [extracellular space] <=> Thiosulfate [periplasm]. Thiosulfate transport via diffusion (extracellular to periplasm), encoded by WP_073379236.1 or WP_084540414.1.
- L-Valine [extracellular space] <=> L-Valine [periplasm]. L-valine transport via diffusion (extracellular to periplasm), encoded by WP_073379236.1 or WP_084540414.1.
- Xanthine [extracellular space] <=> Xanthine [periplasm]. Xanthine transport via diffusion (extracellular to periplasm), no gene assigned.
- Zinc [extracellular space] <=> Zinc [periplasm]. Zinc (Zn+2) transport via diffusion (extracellular to periplasm), encoded by WP_073379236.1 or WP_084540414.1.